Organism: Gammaproteobacteria bacterium LSUCC0057. Proteins placed by automatic annotation (unreviewed entries).

Sub-pathway: iminoaspartate from L-aspartate (oxidase route)
Step 1 of 1: L-aspartate oxidase (EC 1.4.3.16). Genes: nadB (E3W66_00585, A0A4Y8UMI7)
  L-aspartate + O2 = iminosuccinate + H2O2 [RHEA:25876]

Sub-pathway: quinolinate from iminoaspartate
Step 1 of 1: quinolinate synthase (EC 2.5.1.72). Genes: nadA (E3W66_03830, A0A4Y8UP79)
  iminosuccinate + dihydroxyacetone phosphate = quinolinate + phosphate + 2 H2O + H(+) [RHEA:25888]

Sub-pathway: nicotinate D-ribonucleotide from quinolinate
Step 1 of 1: nicotinate-nucleotide diphosphorylase (carboxylating) (EC 2.4.2.19). Genes: nadC (E3W66_00270, A0A4Y8UMC4)
  nicotinate beta-D-ribonucleotide + CO2 + diphosphate = quinolinate + 5-phospho-alpha-D-ribose 1-diphosphate + 2 H(+) [RHEA:12733]

Sub-pathway: deamido-NAD(+) from nicotinate D-ribonucleotide
Step 1 of 1: nicotinate-nucleotide adenylyltransferase (EC 2.7.7.18). Genes: nadD (E3W66_08070, A0A4Y8UI16)
  nicotinate beta-D-ribonucleotide + ATP + H(+) = deamido-NAD(+) + diphosphate [RHEA:22860]

Sub-pathway: NAD(+) from deamido-NAD(+) (ammonia route)
Step 1 of 1: NAD(+) synthase (EC 6.3.1.5). Genes: nadE (E3W66_08680, A0A4Y8UGV4)
  deamido-NAD(+) + NH4(+) + ATP = AMP + diphosphate + NAD(+) + H(+) [RHEA:21188]

Pathway: NAD(+) biosynthesis (cofactor biosynthesis) in Gammaproteobacteria bacterium LSUCC0057.
